Porphyrin metabolism - Limosilactobacillus allomucosae
KEGG pathway lalo00860
Organism: Limosilactobacillus allomucosae (Prokaryotes > Bacteria > Bacilli > Limosilactobacillus)
The steps and any description are KEGG's general ones. This genome's genes are matched to them by orthology.
Only part of this genome's gene assignments is listed here.
Class: Metabolism > Metabolism of cofactors and vitamins

Reactions
- Protoporphyrin => Heme. Protoporphyrin + Fe2+ <=> Heme + 2 H+ (R00310, EC 4.98.1.1). Catalysed by protoporphyrin/coproporphyrin ferrochelatase: hemH (ABC765_10515).
- Coproporphyrin III => Fe-coproporphyrin III. Fe-coproporphyrin III + 2 H+ <=> Coproporphyrin III + Fe2+ (R11329, EC 4.99.1.9). Catalysed by protoporphyrin/coproporphyrin ferrochelatase: hemH.
